Nucleotide Metabolism in Desulfovibrio alcoholivorans DSM 5433
Subsystem of EMBL GEMs Desulfovibrio alcoholivorans DSM 5433, a genome-scale metabolic model of Desulfovibrio alcoholivorans DSM 5433. It holds 6 reactions and 6 genes.
The model file names no subsystems; reactions are grouped by the subsystem or pathway that their identifiers have in BiGG, VMH, KEGG or MetaCyc, so a group may be only a fragment of its pathway.

1. Adenylate kinase (Inorganic triphosphate) (ADK2), EC 2.7.4.3
   AMP + Inorganic triphosphate ⇌ ADP + Diphosphate  (cytosol)
   Genes: WP_084158754.1

2. CMP deaminase (CMPDAi), EC 3.5.4.12
   CMP + H+ + H2O → Ammonium + UMP  (cytosol)
   Genes: WP_029457502.1

3. CTP synthase  NH3 (CTPS1), EC 6.3.4.2
   ATP + Ammonium + UTP → ADP + CTP + 2 H+ + Phosphate  (cytosol)
   Genes: WP_029458188.1

4. 5-Methylcytosine aminohydrolase (MCSNAH), EC 3.5.4.1
   H+ + H2O + 5-Methylcytosine ⇌ Ammonium + Thymine  (cytosol)
   Genes: WP_084158698.1

5. Nicotinamide adenine dinucleotide phosphate cyclase (NADPC)
   Nicotinamide adenine dinucleotide phosphate → NMN + 3',5'-cyclic adenosine monophosphate-2'-phosphate  (cytosol)
   Genes: WP_029457613.1 or WP_084158830.1

6. 3',5'-cyclic adenylate-2'-phosphate 2'-phosphatase (CAMPP)
   H2O + 3',5'-cyclic adenosine monophosphate-2'-phosphate → CAMP + H+ + Phosphate  (cytosol)